Transport, Outer Membrane Porin in Flavobacterium cauense R2A 7
Subsystem of EMBL GEMs Flavobacterium cauense R2A 7, a genome-scale metabolic model of Flavobacterium cauense R2A 7. It holds 58 reactions and 2 genes.
The model file names no subsystems; reactions are grouped by the subsystem or pathway that their identifiers have in BiGG, VMH, KEGG or MetaCyc, so a group may be only a fragment of its pathway.

1. Acetate transport via diffusion (extracellular to periplasm) (ACtex)
   Acetate [extracellular space] <=> Acetate [periplasm]
   Genes: WP_023570219.1 or WP_023570785.1

2. Alpha-ketoglutarate transport via diffusion (extracellular to periplasm) (AKGtex)
   2-Oxoglutarate [extracellular space] <=> 2-Oxoglutarate [periplasm]

3. GlcNAc-anhMurNAc transport via diffusion (extracellular to periplasm) (ANHGMtex)
   N-Acetyl-D-glucosamine(anhydrous)N-Acetylmuramic acid [extracellular space] <=> N-Acetyl-D-glucosamine(anhydrous)N-Acetylmuramic acid [periplasm]

4. L-asparagine transport via diffusion (extracellular to periplasm) (ASNtex)
   L-Asparagine [extracellular space] <=> L-Asparagine [periplasm]

5. Arsenite transport via diffusion (extracellular to periplasm) (ASO3tex)
   Arsenite [extracellular space] <=> Arsenite [periplasm]

6. Butyrate transport via diffusion (extracellular to periplasm) (BUTtex)
   Butyrate (n-C4:0) [extracellular space] <=> Butyrate (n-C4:0) [periplasm]
   Genes: WP_023570219.1 or WP_023570785.1

7. Calcium (Ca+2) transport via diffusion (extracellular to periplasm) (CA2tex), EC 3.6.3.8
   Calcium [extracellular space] <=> Calcium [periplasm]
   Genes: WP_023570219.1 or WP_023570785.1

8. Cadmium (Cd+2) transport via diffusion (extracellular to periplasm) (CD2tex)
   Cadmium [extracellular space] <=> Cadmium [periplasm]
   Genes: WP_023570219.1 or WP_023570785.1

9. Chloride (Cl-1) transport via diffusion (extracellular to periplasm) (CLtex)
   Chloride [extracellular space] <=> Chloride [periplasm]
   Genes: WP_023570219.1 or WP_023570785.1

10. CO2 transport via diffusion (extracellular to periplasm) (CO2tex)
   CO2 [extracellular space] <=> CO2 [periplasm]
   Genes: WP_023570219.1 or WP_023570785.1

11. Cobalt (Co+2) transport via diffusion (extracellular to periplasm) (COBALT2tex)
   Co2+ [extracellular space] <=> Co2+ [periplasm]
   Genes: WP_023570219.1 or WP_023570785.1

12. Copper (Cu+2) transport via diffusion (extracellular to periplasm) (CU2tex)
   Cu2+ [extracellular space] <=> Cu2+ [periplasm]
   Genes: WP_023570219.1 or WP_023570785.1

13. Copper (Cu+1) transport via diffusion (extracellular to periplasm) (CUtex)
   Cu+ [extracellular space] <=> Cu+ [periplasm]
   Genes: WP_023570219.1 or WP_023570785.1

14. L-cysteine transport via diffusion (extracellular to periplasm) (CYStex)
   L-Cysteine [extracellular space] <=> L-Cysteine [periplasm]

15. D-Alanine transport via diffusion (extracellular to periplasm) (DALAtex)
   D-Alanine [extracellular space] <=> D-Alanine [periplasm]

16. Deoxyguanosine transport via diffusion (extracellular to periplasm) (DGSNtex)
   Deoxyguanosine [extracellular space] <=> Deoxyguanosine [periplasm]

17. Deoxyinosine transport via diffusion (extracellular to periplasm) (DINStex)
   Deoxyinosine [extracellular space] <=> Deoxyinosine [periplasm]

18. Ethanol transport via diffusion (extracellular to periplasm) (ETOHtex)
   Ethanol [extracellular space] <=> Ethanol [periplasm]
   Genes: WP_023570219.1 or WP_023570785.1

19. Iron (II) transport via diffusion (extracellular to periplasm) (FE2tex)
   Fe2+ [extracellular space] <=> Fe2+ [periplasm]
   Genes: WP_023570219.1 or WP_023570785.1

20. Iron (III) transport via diffusion (extracellular to periplasm) (FE3tex)
   Fe3+ [extracellular space] <=> Fe3+ [periplasm]
   Genes: WP_023570219.1 or WP_023570785.1

21. Formate transport via diffusion (extracellular to periplasm) (FORtex)
   Formate [extracellular space] <=> Formate [periplasm]
   Genes: WP_023570219.1 or WP_023570785.1

22. Glycero-3-phosphoethanolamine transport via diffusion (extracellular to periplasm) (G3PEtex)
   Sn-Glycero-3-phosphoethanolamine [extracellular space] <=> Sn-Glycero-3-phosphoethanolamine [periplasm]

23. Glycerophoglycerol transport via diffusion (extracellular to periplasm) (G3PGtex)
   Glycerophosphoglycerol [extracellular space] <=> Glycerophosphoglycerol [periplasm]

24. D-gluconate transport via diffusion (extracellular to periplasm) (GLCNtex)
   D-Gluconate [extracellular space] <=> D-Gluconate [periplasm]

25. Glucose transport via diffusion (extracellular to periplasm) (GLCtex)
   D-Glucose [extracellular space] <=> D-Glucose [periplasm]

26. D-glucuronat transport via diffusion (extracellular to periplasm) (GLCURtex)
   D-Glucuronate [extracellular space] <=> D-Glucuronate [periplasm]
   Genes: WP_023570219.1 or WP_023570785.1

27. L-glutamine transport via diffusion (extracellular to periplasm) (GLNtex)
   L-Glutamine [extracellular space] <=> L-Glutamine [periplasm]

28. Glycerol transport via diffusion (extracellular to periplasm) (GLYCtex)
   Glycerol [extracellular space] <=> Glycerol [periplasm]
   Genes: WP_023570219.1 or WP_023570785.1

29. Guanosine transport via diffusion (extracellular to periplasm) (GSNtex)
   Guanosine [extracellular space] <=> Guanosine [periplasm]

30. H2O transport via diffusion (extracellular to periplasm) (H2Otex)
   H2O [extracellular space] <=> H2O [periplasm]
   Genes: WP_023570219.1 or WP_023570785.1 (can also be spontaneous)

31. Hydrogen transport via diffusion (extracellular to periplasm) (H2tex)
   H2 [extracellular space] <=> H2 [periplasm]
   Genes: WP_023570219.1 or WP_023570785.1

32. Proton transport via diffusion (extracellular to periplasm) (Htex)
   H+ [extracellular space] <=> H+ [periplasm]
   Genes: WP_023570219.1 or WP_023570785.1

33. Hypoxanthine transport via diffusion (extracellular to periplasm) (HYXNtex)
   Hypoxanthine [extracellular space] <=> Hypoxanthine [periplasm]
   Genes: WP_023570219.1 or WP_023570785.1

34. L-isoleucine transport via diffusion (extracellular to periplasm) (ILEtex)
   L-Isoleucine [extracellular space] <=> L-Isoleucine [periplasm]
   Genes: WP_023570219.1 or WP_023570785.1

35. Inositol transport via diffusion (extracellular to periplasm) (INSTtex)
   Myo-Inositol [extracellular space] <=> Myo-Inositol [periplasm]

36. Potassium transport via diffusion (extracellular to periplasm) (Ktex)
   Potassium [extracellular space] <=> Potassium [periplasm]
   Genes: WP_023570219.1 or WP_023570785.1

37. L-alanyl-D-glutamate transport via diffusion (extracellular to periplasm) (LALADGLUtex)
   L-alanine-D-glutamate [extracellular space] <=> L-alanine-D-glutamate [periplasm]

38. L-alanyl-L-glutamate transport via diffusion (extracellular to periplasm) (LALALGLUtex)
   L-alanine-L-glutamate [extracellular space] <=> L-alanine-L-glutamate [periplasm]

39. L-leucine transport via diffusion (extracellular to periplasm) (LEUtex)
   L-Leucine [extracellular space] <=> L-Leucine [periplasm]
   Genes: WP_023570219.1 or WP_023570785.1

40. Methanol transport via diffusion (extracellular to periplasm) (MEOHtex)
   Methanol [extracellular space] <=> Methanol [periplasm]
   Genes: WP_023570219.1 or WP_023570785.1

41. Magnesium (Mg+2) transport via diffusion (extracellular to periplasm) (MG2tex)
   Magnesium [extracellular space] <=> Magnesium [periplasm]
   Genes: WP_023570219.1 or WP_023570785.1

42. Manganese (Mn+2) transport via diffusion (extracellular to periplasm) (MNtex)
   Mn2+ [extracellular space] <=> Mn2+ [periplasm]
   Genes: WP_023570219.1 or WP_023570785.1

43. Sodium transport via diffusion (extracellular to periplasm) (NAtex)
   Sodium [extracellular space] <=> Sodium [periplasm]
   Genes: WP_023570219.1 or WP_023570785.1

44. Ammonia transport via diffusion (extracellular to periplasm) (NH4tex)
   Ammonium [extracellular space] <=> Ammonium [periplasm]
   Genes: WP_023570219.1 or WP_023570785.1 (can also be spontaneous)

45. Nickel transport via diffusion (extracellular to periplasm) (NI2tex)
   Nickel [extracellular space] <=> Nickel [periplasm]
   Genes: WP_023570219.1 or WP_023570785.1

46. Nitrite transport via diffusion (extracellular to periplasm) (NO2tex)
   Nitrite [extracellular space] <=> Nitrite [periplasm]
   Genes: WP_023570219.1 or WP_023570785.1

47. Nitrate transport via diffusion (extracellular to periplasm) (NO3tex)
   Nitrate [extracellular space] <=> Nitrate [periplasm]
   Genes: WP_023570219.1 or WP_023570785.1

48. Phosphate transport via diffusion (extracellular to periplasm) (PItex)
   Phosphate [extracellular space] <=> Phosphate [periplasm]
   Genes: WP_023570219.1 or WP_023570785.1

49. Propionate transport via diffusion (PPAtex)
   Propionate (n-C3:0) [extracellular space] <=> Propionate (n-C3:0) [periplasm]
   Genes: WP_023570219.1 or WP_023570785.1

50. L-Prolinylglycine transport via diffusion (extracellular to periplasm) (PROGLYtex)
   L-Prolinylglycine [extracellular space] <=> L-Prolinylglycine [periplasm]

51. Putrescine transport via diffusion (extracellular to periplasm) (PTRCtex)
   Putrescine [extracellular space] <=> Putrescine [periplasm]

52. Pyruvate transport via diffusion (extracellular to periplasm) (PYRtex)
   Pyruvate [extracellular space] <=> Pyruvate [periplasm]
   Genes: WP_023570219.1 or WP_023570785.1

53. Shikimate transport via diffusion (extracellular to periplasm) (SKMtex)
   Shikimate [extracellular space] <=> Shikimate [periplasm]

54. Sulfate transport via diffusion (extracellular to periplasm) (SO4tex)
   Sulfate [extracellular space] <=> Sulfate [periplasm]
   Genes: WP_023570219.1 or WP_023570785.1

55. D-tartrate transport via diffusion (extracellular to periplasm) (TARTRDtex)
   D-tartrate [extracellular space] <=> D-tartrate [periplasm]

56. Taurine transport via diffusion (extracellular to periplasm) (TAURtex)
   Taurine [extracellular space] <=> Taurine [periplasm]
   Genes: WP_023570219.1 or WP_023570785.1

57. L-valine transport via diffusion (extracellular to periplasm) (VALtex)
   L-Valine [extracellular space] <=> L-Valine [periplasm]
   Genes: WP_023570219.1 or WP_023570785.1

58. Zinc (Zn+2) transport via diffusion (extracellular to periplasm) (Zn2tex)
   Zinc [extracellular space] <=> Zinc [periplasm]
   Genes: WP_023570219.1 or WP_023570785.1

Genes: WP_023570219.1, WP_023570785.1